Nitrogen metabolism in Botryobasidium botryosum FD-172 SS1

Class: Energy metabolism. Proteins placed by automatic annotation (unreviewed entries).

Member: glutamate synthase (NADH) (EC 1.4.1.14). Genes: BOTBODRAFT_173121 (A0A067MKA9)
  2 L-glutamate + NAD(+) = L-glutamine + 2-oxoglutarate + NADH + H(+) [RHEA:13753]
